Organism: Musa acuminata
Source: MapMan bin assignment (PLAZA 5.0)

Component RRP40 (1):
Ma01_g07490

Component RRP41 (1):
Ma09_g05190

Component RRP42 (1):
Ma04_g30060

Component RRP43 (1):
Ma07_g02450

Component RRP45 (2):
Ma06_g27260 Ma08_g19040

Component RRP46 (1):
Ma04_g17520

Component RRP4 (1):
Ma10_g30300

Component CSL4 (1):
Ma01_g04730

Component MTR3/RRP41L (1):
Ma02_g23820

MapMan bin: RNA processing > RNA surveillance > exosome complex > EXO9 core complex
Identifier: 16.4.1.1
Parent bin: RNA processing > RNA surveillance > exosome complex
Child terms with annotated genes: RNA processing > RNA surveillance > exosome complex > EXO9 core complex > component RRP40 (1); RNA processing > RNA surveillance > exosome complex > EXO9 core complex > component RRP41 (1); RNA processing > RNA surveillance > exosome complex > EXO9 core complex > component RRP42 (1); RNA processing > RNA surveillance > exosome complex > EXO9 core complex > component RRP43 (1); RNA processing > RNA surveillance > exosome complex > EXO9 core complex > component RRP45 (2); RNA processing > RNA surveillance > exosome complex > EXO9 core complex > component RRP46 (1); RNA processing > RNA surveillance > exosome complex > EXO9 core complex > component RRP4 (1); RNA processing > RNA surveillance > exosome complex > EXO9 core complex > component CSL4 (1); RNA processing > RNA surveillance > exosome complex > EXO9 core complex > component MTR3/RRP41L (1)
